A KEGG organism pathway
Organism: Planococcus liqunii (Prokaryotes > Bacteria > Bacilli > Planococcus)
Derived from the reference map by orthology, which does not show that the pathway is active here.
Only part of this genome's gene assignments is listed here.

[Reactions]
* 1-Acyl-sn-glycerol 3-phosphate => Phosphatidate. Phosphatidate + CoA <=> 1-Acyl-sn-glycerol 3-phosphate + Acyl-CoA (R02241, EC 2.3.1.51). Catalysed by 1-acyl-sn-glycerol-3-phosphate acyltransferase: QWY22_11465, QWY22_11980.
* Glycerol => sn-Glycerol 3-phosphate. ATP + Glycerol <=> ADP + sn-Glycerol 3-phosphate (R00847, EC 2.7.1.30). Catalysed by glycerol kinase: glpK (QWY22_14595).
* Acyl phosphate + sn-Glycerol 3-phosphate => 1-Acyl-sn-glycerol 3-phosphate. Acyl phosphate + sn-Glycerol 3-phosphate <=> 1-Acyl-sn-glycerol 3-phosphate + Orthophosphate (R12241, EC 2.3.1.275). Catalysed by acyl phosphate:glycerol-3-phosphate acyltransferase: plsY (QWY22_08850), QWY22_16215.
* 1,2-Diacyl-sn-glycerol => Phosphatidate. ATP + 1,2-Diacyl-sn-glycerol <=> ADP + Phosphatidate (R02240, EC 2.7.1.107). Catalysed by diacylglycerol kinase (ATP): QWY22_05135.
* Diglucosyldiacylglycerol => Glycerophosphoglycoglycerolipid. Phosphatidylglycerol + Diglucosyldiacylglycerol <=> 1,2-Diacyl-sn-glycerol + Glycerophosphoglycoglycerolipid (R05081, EC 2.7.8.20). Catalysed by lipoteichoic acid synthase: QWY22_03990, QWY22_08435, QWY22_11045.
* Digalactosyl-diacylglycerol => 1,2-Diacyl-3-beta-D-galactosyl-sn-glycerol. Digalactosyl-diacylglycerol + H2O <=> 1,2-Diacyl-3-beta-D-galactosyl-sn-glycerol + D-Galactose (R04470, EC 3.2.1.22). Catalysed by alpha-galactosidase: QWY22_03565.
* alpha-Kojibiosyldiacylglycerol => Glycerophosphoglycoglycerolipid. Phosphatidylglycerol + alpha-Kojibiosyldiacylglycerol <=> 1,2-Diacyl-sn-glycerol + Glycerophosphoglycoglycerolipid (R10849, EC 2.7.8.20). Catalysed by lipoteichoic acid synthase: QWY22_03990, QWY22_08435, QWY22_11045.
* D-Glyceraldehyde <=> D-Glycerate. D-Glyceraldehyde + NAD+ + H2O <=> D-Glycerate + NADH + H+ (R01752, EC 1.2.1.3). Catalysed by aldehyde dehydrogenase (NAD+): QWY22_03880, QWY22_13570.
* D-Glycerate => 2-Phospho-D-glycerate. D-Glycerate + ATP <=> 2-Phospho-D-glycerate + ADP (R08572, EC 2.7.1.165). Catalysed by glycerate 2-kinase: QWY22_18365, QWY22_19275.
* Glycerol <=> D-Glyceraldehyde. Glycerol + NADP+ <=> D-Glyceraldehyde + NADPH + H+ (R01041, EC 1.1.1.2). Catalysed by alcohol dehydrogenase (NADP+): QWY22_11005.
* Acyl-[acyl-carrier protein] => Acyl phosphate. Acyl-[acyl-carrier protein] + Orthophosphate <=> Acyl phosphate + Acyl-carrier protein (R12240, EC 2.3.1.274). Catalysed by phosphate acyltransferase: plsX (QWY22_12770).

Name of this pathway: Glycerolipid metabolism - Planococcus liqunii
KEGG pathway pliq00561
Class: Metabolism > Lipid metabolism
